Peptidoglycan biosynthesis - Alicyclobacillus mengziensis
KEGG pathway afx00550
Organism: Alicyclobacillus mengziensis (Prokaryotes > Bacteria > Bacilli > Alicyclobacillus)
Derived from the reference map by orthology, which does not show that the pathway is active here.
Class: Metabolism > Glycan biosynthesis and metabolism

[Reactions]
* UDP-N-acetyl-alpha-D-glucosamine => UDP-N-acetyl-3-(1-carboxyvinyl)-D-glucosamine. Phosphoenolpyruvate + UDP-N-acetyl-alpha-D-glucosamine <=> UDP-N-acetyl-3-(1-carboxyvinyl)-D-glucosamine + Orthophosphate (R00660, EC 2.5.1.7). Catalysed by UDP-N-acetylglucosamine 1-carboxyvinyltransferase: murA (JZ786_00445), murA (JZ786_11535).
* UDP-N-acetyl-3-(1-carboxyvinyl)-D-glucosamine => UDP-N-acetylmuramate. UDP-N-acetylmuramate + NAD+ <=> UDP-N-acetyl-3-(1-carboxyvinyl)-D-glucosamine + NADH + H+ (R03191, EC 1.3.1.98). Catalysed by UDP-N-acetylmuramate dehydrogenase: murB (JZ786_21980).
* UDP-N-acetylmuramate => UDP-N-acetylmuramoyl-L-alanine. ATP + UDP-N-acetylmuramate + L-Alanine <=> ADP + Orthophosphate + UDP-N-acetylmuramoyl-L-alanine (R03193, EC 6.3.2.8). Catalysed by UDP-N-acetylmuramate--alanine ligase: JZ786_15415.
* UDP-N-acetylmuramoyl-L-alanine => UDP-N-acetylmuramoyl-L-alanyl-D-glutamate. ATP + UDP-N-acetylmuramoyl-L-alanine + D-Glutamate <=> ADP + Orthophosphate + UDP-N-acetylmuramoyl-L-alanyl-D-glutamate (R02783, EC 6.3.2.9). Catalysed by UDP-N-acetylmuramoylalanine--D-glutamate ligase: JZ786_11520.
* UDP-N-acetylmuramoyl-L-alanyl-gamma-D-glutamyl-L-lysine + D-Alanyl-D-alanine => UDPMurNAc(oyl-L-Ala-D-gamma-Glu-L-Lys-D-Ala-D-Ala). ATP + UDP-N-acetylmuramoyl-L-alanyl-gamma-D-glutamyl-L-lysine + D-Alanyl-D-alanine <=> ADP + Orthophosphate + UDPMurNAc(oyl-L-Ala-D-gamma-Glu-L-Lys-D-Ala-D-Ala) (R04573, EC 6.3.2.10). Catalysed by UDP-N-acetylmuramoyl-tripeptide--D-alanyl-D-alanine ligase: JZ786_16065, JZ786_18535.
* UDPMurNAc(oyl-L-Ala-D-gamma-Glu-L-Lys-D-Ala-D-Ala) + di-trans,poly-cis-Undecaprenyl phosphate => MurAc(oyl-L-Ala-D-gamma-Glu-L-Lys-D-Ala-D-Ala)-diphospho-undecaprenol. UDPMurNAc(oyl-L-Ala-D-gamma-Glu-L-Lys-D-Ala-D-Ala) + di-trans,poly-cis-Undecaprenyl phosphate <=> UMP + MurAc(oyl-L-Ala-D-gamma-Glu-L-Lys-D-Ala-D-Ala)-diphospho-undecaprenol (R05629, EC 2.7.8.13). Catalysed by phospho-N-acetylmuramoyl-pentapeptide-transferase: JZ786_11515.
* MurAc(oyl-L-Ala-D-gamma-Glu-L-Lys-D-Ala-D-Ala)-diphospho-undecaprenol => Undecaprenyl-diphospho-N-acetylmuramoyl-(N-acetylglucosamine)-L-alanyl-gamma-D-glutamyl-L-lysyl-D-alanyl-D-alanine. MurAc(oyl-L-Ala-D-gamma-Glu-L-Lys-D-Ala-D-Ala)-diphospho-undecaprenol + UDP-N-acetyl-alpha-D-glucosamine <=> Undecaprenyl-diphospho-N-acetylmuramoyl-(N-acetylglucosamine)-L-alanyl-gamma-D-glutamyl-L-lysyl-D-alanyl-D-alanine + UDP (R05662, EC 2.4.1.227). Catalysed by UDP-N-acetylglucosamine--N-acetylmuramyl-(pentapeptide) pyrophosphoryl-undecaprenol N-acetylglucosamine transferase: murG (JZ786_11530).
* Undecaprenyl-diphospho-N-acetylmuramoyl-(N-acetylglucosamine)-L-alanyl-gamma-D-glutamyl-L-lysyl-D-alanyl-D-alanine => Undecaprenyl-diphospho-N-acetylmuramoyl-(N-acetylglucosamine)-L-alanyl-D-isoglutaminyl-L-lysyl-D-alanyl-D-alanine. ATP + Undecaprenyl-diphospho-N-acetylmuramoyl-(N-acetylglucosamine)-L-alanyl-gamma-D-glutamyl-L-lysyl-D-alanyl-D-alanine + Ammonia <=> ADP + Orthophosphate + Undecaprenyl-diphospho-N-acetylmuramoyl-(N-acetylglucosamine)-L-alanyl-D-isoglutaminyl-L-lysyl-D-alanyl-D-alanine (R05030, EC 6.3.5.13). Catalysed by lipid II isoglutaminyl synthase (glutamine-hydrolysing): JZ786_09580; lipid II isoglutaminyl synthase (glutamine-hydrolysing): JZ786_09585.
* UDP-N-acetylmuramoyl-L-alanyl-D-glutamate => UDP-N-acetylmuramoyl-L-alanyl-gamma-D-glutamyl-meso-2,6-diaminopimelate. ATP + UDP-N-acetylmuramoyl-L-alanyl-D-glutamate + meso-2,6-Diaminoheptanedioate <=> ADP + Orthophosphate + UDP-N-acetylmuramoyl-L-alanyl-gamma-D-glutamyl-meso-2,6-diaminopimelate (R02788, EC 6.3.2.13). Catalysed by UDP-N-acetylmuramoyl-L-alanyl-D-glutamate--2,6-diaminopimelate ligase: JZ786_22810, JZ786_11510.
* UDP-N-acetylmuramoyl-L-alanyl-gamma-D-glutamyl-meso-2,6-diaminopimelate + D-Alanyl-D-alanine => UDP-N-acetylmuramoyl-L-alanyl-D-glutamyl-6-carboxy-L-lysyl-D-alanyl-D-alanine. ATP + UDP-N-acetylmuramoyl-L-alanyl-gamma-D-glutamyl-meso-2,6-diaminopimelate + D-Alanyl-D-alanine <=> ADP + Orthophosphate + UDP-N-acetylmuramoyl-L-alanyl-D-glutamyl-6-carboxy-L-lysyl-D-alanyl-D-alanine (R04617, EC 6.3.2.10). Catalysed by UDP-N-acetylmuramoyl-tripeptide--D-alanyl-D-alanine ligase: JZ786_16065, JZ786_18535.
* UDP-N-acetylmuramoyl-L-alanyl-D-glutamyl-6-carboxy-L-lysyl-D-alanyl-D-alanine + di-trans,poly-cis-Undecaprenyl phosphate => Undecaprenyl-diphospho-N-acetylmuramoyl-L-alanyl-D-glutamyl-meso-2,6-diaminopimeloyl-D-alanyl-D-alanine. UDP-N-acetylmuramoyl-L-alanyl-D-glutamyl-6-carboxy-L-lysyl-D-alanyl-D-alanine + di-trans,poly-cis-Undecaprenyl phosphate <=> UMP + Undecaprenyl-diphospho-N-acetylmuramoyl-L-alanyl-D-glutamyl-meso-2,6-diaminopimeloyl-D-alanyl-D-alanine (R05630, EC 2.7.8.13). Catalysed by phospho-N-acetylmuramoyl-pentapeptide-transferase: JZ786_11515.
* Undecaprenyl-diphospho-N-acetylmuramoyl-L-alanyl-D-glutamyl-meso-2,6-diaminopimeloyl-D-alanyl-D-alanine => Undecaprenyl-diphospho-N-acetylmuramoyl-(N-acetylglucosamine)-L-alanyl-D-glutamyl-meso-2,6-diaminopimeloyl-D-alanyl-D-alanine. Undecaprenyl-diphospho-N-acetylmuramoyl-L-alanyl-D-glutamyl-meso-2,6-diaminopimeloyl-D-alanyl-D-alanine + UDP-N-acetyl-alpha-D-glucosamine <=> Undecaprenyl-diphospho-N-acetylmuramoyl-(N-acetylglucosamine)-L-alanyl-D-glutamyl-meso-2,6-diaminopimeloyl-D-alanyl-D-alanine + UDP (R05032, EC 2.4.1.227). Catalysed by UDP-N-acetylglucosamine--N-acetylmuramyl-(pentapeptide) pyrophosphoryl-undecaprenol N-acetylglucosamine transferase: murG.
* UDP-N-acetyl-3-(1-carboxyvinyl)-D-glucosamine => UDP-N-acetylmuramate. UDP-N-acetylmuramate + NADP+ <=> UDP-N-acetyl-3-(1-carboxyvinyl)-D-glucosamine + NADPH + H+ (R03192, EC 1.3.1.98). Catalysed by UDP-N-acetylmuramate dehydrogenase: murB.
* D-Alanine <=> D-Alanyl-D-alanine. ATP + 2 D-Alanine <=> ADP + Orthophosphate + D-Alanyl-D-alanine (R01150, EC 6.3.2.4). Catalysed by D-alanine-D-alanine ligase: JZ786_18530.
* trans,trans-Farnesyl diphosphate => di-trans,poly-cis-Undecaprenyl diphosphate. trans,trans-Farnesyl diphosphate + 8 Isopentenyl diphosphate <=> di-trans,poly-cis-Undecaprenyl diphosphate + 8 Diphosphate (R06447, EC 2.5.1.31). Catalysed by undecaprenyl diphosphate synthase: JZ786_12260.
* di-trans,poly-cis-Undecaprenyl diphosphate => di-trans,poly-cis-Undecaprenyl phosphate. di-trans,poly-cis-Undecaprenyl diphosphate + H2O <=> di-trans,poly-cis-Undecaprenyl phosphate + Orthophosphate (R05627, EC 3.6.1.27). Catalysed by undecaprenyl-diphosphatase: JZ786_14215, JZ786_17385; undecaprenyl-diphosphatase: JZ786_09445, JZ786_10970, JZ786_10975.

[Other genes on the map]
* JZ786_17320: penicillin-binding protein [K05366; EC 2.4.99.28, 3.4.16.4]
* JZ786_22460: transglycosylase domain-containing protein [K12555; EC 2.4.99.28, 3.4.16.4]
* JZ786_23375: transglycosylase domain-containing protein [K12555; EC 2.4.99.28, 3.4.16.4]
* JZ786_20025: transglycosylase domain-containing protein [K12555; EC 2.4.99.28, 3.4.16.4]
* JZ786_22230: transglycosylase domain-containing protein [K12555; EC 2.4.99.28, 3.4.16.4]
* JZ786_00870: PBP1A family penicillin-binding protein [K21464; EC 2.4.99.28, 3.4.16.4]
* JZ786_17640: peptidoglycan glycosyltransferase [K05515; EC 3.4.16.4]
* JZ786_21805: peptidoglycan glycosyltransferase [K05515; EC 3.4.16.4]
* JZ786_22185: peptidoglycan glycosyltransferase [K05515; EC 3.4.16.4]
* JZ786_11500: PASTA domain-containing protein [K08384]
* JZ786_11505: stage V sporulation protein D [K08384]
* JZ786_01415: D-alanyl-D-alanine carboxypeptidase [K07258; EC 3.4.16.4]
* JZ786_02275: D-alanyl-D-alanine carboxypeptidase [K07258; EC 3.4.16.4]
* JZ786_14665: D-alanyl-D-alanine carboxypeptidase [K07258; EC 3.4.16.4]
* JZ786_17025: D-alanyl-D-alanine carboxypeptidase [K07258; EC 3.4.16.4]
* JZ786_21110: D-alanyl-D-alanine carboxypeptidase [K07258; EC 3.4.16.4]
* dacB (JZ786_23905): D-alanyl-D-alanine carboxypeptidase/D-alanyl-D-alanine-endopeptidase [K07259; EC 3.4.16.4, 3.4.21.-]
* JZ786_16270: transglycosylase domain-containing protein [K12551; EC 2.4.99.28]
